EMBL GEMs Streptococcus urinalis 2285 97: Tyrosine, Tryptophan, and Phenylalanine Metabolism
Organism: Streptococcus urinalis 2285 97
11 reactions and 6 genes.
The model file names no subsystems; reactions are grouped by the subsystem or pathway that their identifiers have in BiGG, VMH, KEGG or MetaCyc, so a group may be only a fragment of its pathway.

1. 3-deoxy-D-arabino-heptulosonate 7-phosphate synthetase (DDPA), EC 2.5.1.54
   D-Erythrose 4-phosphate + H2O + Phosphoenolpyruvate -> 2-Dehydro-3-deoxy-D-arabino-heptonate 7-phosphate + Phosphate  (cytosol)

2. 3-dehydroquinate synthase (DHQS), EC 4.2.3.4
   2-Dehydro-3-deoxy-D-arabino-heptonate 7-phosphate -> 3-Dehydroquinate + Phosphate  (cytosol)
   Genes: WP_006739358.1

3. 3-dehydroquinate dehydratase, irreversible (DHQTi), EC 4.2.1.10
   3-Dehydroquinate -> 3-Dehydroshikimate + H2O  (cytosol)
   Genes: WP_006738998.1

4. Shikimate dehydrogenase (SHK3Dr), EC 1.1.1.282
   3-Dehydroshikimate + H+ + NADPH <-> NADP+ + Shikimate  (cytosol)
   Genes: WP_006739670.1

5. Shikimate kinase (SHKK), EC 2.7.1.71
   ATP + Shikimate -> ADP + H+ + Shikimate 5-phosphate  (cytosol)
   Genes: WP_006739358.1

6. 3-phosphoshikimate 1-carboxyvinyltransferase (PSCVT), EC 2.5.1.19
   Phosphoenolpyruvate + Shikimate 5-phosphate <-> 5-O-(1-Carboxyvinyl)-3-phosphoshikimate + Phosphate  (cytosol)
   Genes: WP_006739272.1

7. Chorismate synthase (CHORS), EC 4.2.3.5
   5-O-(1-Carboxyvinyl)-3-phosphoshikimate -> Chorismate + Phosphate  (cytosol)
   Genes: WP_006739893.1

8. Chorismate mutase (CHORM), EC 5.4.99.5
   Chorismate -> Prephenate  (cytosol)

9. Prephenate dehydratase (PPNDH), EC 4.2.1.91
   H+ + Prephenate -> CO2 + H2O + Phenylpyruvate  (cytosol)

10. Phenylalanine transaminase (PHETA1), EC 2.6.1.9
   2-Oxoglutarate + L-Phenylalanine <-> L-Glutamate + Phenylpyruvate  (cytosol)
   Genes: WP_006738866.1

11. Tyrosine transaminase (TYRTA), EC 2.6.1.1, 2.6.1.5, 2.6.1.57
   2-Oxoglutarate + L-Tyrosine <-> 3-(4-Hydroxyphenyl)pyruvate + L-Glutamate  (cytosol)
   Genes: WP_006738866.1

Genes: WP_006739893.1, WP_006739358.1, WP_006738998.1, WP_006738866.1, WP_006739272.1, WP_006739670.1